PpGpp biosynthesis in Tindallia magadiensis

Class: Purine metabolism. Proteins placed by automatic annotation (unreviewed entries).

Sub-pathway: ppGpp from GTP
Step 1 of 2: GTP diphosphokinase (EC 2.7.6.5). Genes: SAMN05192551_10184 (A0A1I3AAD3)
  GTP + ATP = guanosine 3'-diphosphate 5'-triphosphate + AMP [RHEA:22088]

Not placed at a step:
Other members. Genes: SAMN05192551_101569 (A0A1I3B3T8), SAMN05192551_104261 (A0A1I3E6K2)
